Purine nucleotide biosynthesis in Rodentibacter genomosp. 2

Class: Purine metabolism. Proteins placed by automatic annotation (unreviewed entries).

Other members. Genes: purR (BKK55_02565, A0A1V3JN65)
